Organism: Lolium perenne
Source: MapMan bin assignment (PLAZA 5.0)

Genes assigned to this bin (2):
- V3.Lp_chr6_0G18114
- V3.Lp_chr5_0G16052

MapMan bin: RNA biosynthesis > RNA polymerase II-dependent transcription > transcription co-activation > MEDIATOR complex > regulatory kinase module > component CycC
Identifier: 15.3.4.4.4.4
Parent bin: RNA biosynthesis > RNA polymerase II-dependent transcription > transcription co-activation > MEDIATOR complex > regulatory kinase module
